Pathway: Nicotinate and nicotinamide metabolism - Stanieria cyanosphaera
KEGG pathway scs00760
Organism: Stanieria cyanosphaera (Prokaryotes > Bacteria > Cyanobacteriota > Stanieria)
Genes are placed on KEGG's reference pathway by orthology. The organism may not use every step.
Class: Metabolism > Metabolism of cofactors and vitamins

NAD biosynthesis, aspartate => quinolinate => NAD (module M00115, complete in this genome):
(1) L-Aspartate => Iminoaspartate. L-Aspartate + Oxygen <=> Iminoaspartate + Hydrogen peroxide (R00481, EC 1.4.3.16). Catalysed by L-aspartate oxidase: Sta7437_1899.
(2) Iminoaspartate => Quinolinate. Quinolinate + 2 H2O + Orthophosphate <=> Iminoaspartate + Glycerone phosphate (R04292, EC 2.5.1.72). Catalysed by quinolinate synthase: Sta7437_1951.
(3) Quinolinate => Nicotinate D-ribonucleotide. Nicotinate D-ribonucleotide + Diphosphate + CO2 <=> Quinolinate + 5-Phospho-alpha-D-ribose 1-diphosphate (R03348, EC 2.4.2.19). Catalysed by nicotinate-nucleotide pyrophosphorylase (carboxylating): Sta7437_4275.
(4) Nicotinate D-ribonucleotide <=> Deamino-NAD+. ATP + Nicotinate D-ribonucleotide <=> Diphosphate + Deamino-NAD+ (R03005, EC 2.7.7.18). Catalysed by nicotinate-nucleotide adenylyltransferase: Sta7437_4055.
(5) Deamino-NAD+ => NAD+. ATP + Deamino-NAD+ + L-Glutamine + H2O <=> AMP + Diphosphate + NAD+ + L-Glutamate (R00257, EC 6.3.5.1). Catalysed by NAD+ synthase (glutamine-hydrolysing): Sta7437_4051.

Further reactions:
* Succinate semialdehyde => Succinate. Succinate semialdehyde + NAD+ + H2O <=> Succinate + NADH + H+ (R00713, EC 1.2.1.16). Catalysed by succinate-semialdehyde dehydrogenase / glutarate-semialdehyde dehydrogenase: Sta7437_0490.
* Succinate semialdehyde => Succinate. Succinate semialdehyde + NADP+ + H2O <=> Succinate + NADPH + H+ (R00714, EC 1.2.1.16, 1.2.1.79). Catalysed by succinate-semialdehyde dehydrogenase / glutarate-semialdehyde dehydrogenase: Sta7437_0490.
* Nicotinate D-ribonucleotide <=> Nicotinate. Nicotinate D-ribonucleotide + Diphosphate + ADP + Orthophosphate <=> Nicotinate + 5-Phospho-alpha-D-ribose 1-diphosphate + ATP + H2O + H+ (R01724, EC 6.3.4.21). Catalysed by nicotinate phosphoribosyltransferase: Sta7437_4056.
* Nicotinate D-ribonucleotide => Nicotinate D-ribonucleoside. Nicotinate D-ribonucleotide + H2O <=> Nicotinate D-ribonucleoside + Orthophosphate (R03346, EC 3.1.3.5). Catalysed by 5'/3'-nucleotidase: Sta7437_0385, Sta7437_0299.
* Nicotinamide D-ribonucleotide <=> NAD+. ATP + Nicotinamide D-ribonucleotide <=> Diphosphate + NAD+ (R00137, EC 2.7.7.18). Catalysed by nicotinate-nucleotide adenylyltransferase: Sta7437_4055.
* NAD+ => NADP+. ATP + NAD+ <=> ADP + NADP+ (R00104, EC 2.7.1.23). Catalysed by NAD+ kinase: Sta7437_0149, Sta7437_3188.
* NAD+ <=> NADP+. NADPH + NAD+ + H+ <=> NADP+ + NADH + H+ (R13176, EC 7.1.1.1). Catalysed by proton-translocating NAD(P)+ transhydrogenase subunit alpha: Sta7437_0366; proton-translocating NAD(P)+ transhydrogenase subunit beta: Sta7437_0367.
* Nicotinamide D-ribonucleotide => Nicotinamide-beta-riboside. Nicotinamide D-ribonucleotide + H2O <=> Nicotinamide-beta-riboside + Orthophosphate (R02323, EC 3.1.3.5). Catalysed by 5'/3'-nucleotidase: Sta7437_0385, Sta7437_0299.

Modules complete in this genome:
* NAD biosynthesis, aspartate => quinolinate => NAD (M00115)
